Pathway: Non-homologous end-joining - Streptomyces pristinaespiralis
KEGG pathway spri03450
Organism: Streptomyces pristinaespiralis (Prokaryotes > Bacteria > Actinomycetota > Streptomyces)
Genes are placed on KEGG's reference pathway by orthology. The organism may not use every step.
Class: Genetic Information Processing > Replication and repair

Nonhomologous end joining (NHEJ) eliminates DNA double-strand breaks (DSBs) by direct ligation. NHEJ involves binding of the KU heterodimer to double-stranded DNA ends, recruitment of DNA-PKcs (MRX complex in yeast), processing of ends, and recruitment of the DNA ligase IV (LIG4)-XRCC4 complex, which brings about ligation. A recent study shows that bacteria accomplish NHEJ using just two proteins (Ku and DNA ligase), whereas eukaryotes require many factors. NHEJ repairs DSBs at all stages of the cell cycle, bringing about the ligation of two DNA DSBs without the need for sequence homology, and so is error-prone.

## Genes
SPRI_2569: DNA repair protein [K10979]
SPRI_6210: DNA repair protein [K10979]
SPRI_2570: ATP-dependent DNA ligase [K01971; EC 6.5.1.1]
SPRI_6912: ATP-dependent DNA ligase [K01971; EC 6.5.1.1]
